L-serine biosynthesis in Acinetobacter equi

Class: Amino-acid biosynthesis. Proteins placed by automatic annotation (unreviewed entries).

Sub-pathway: L-serine from 3-phospho-D-glycerate
Step 1 of 3: phosphoglycerate dehydrogenase (EC 1.1.1.95); 2-oxoglutarate reductase (EC 1.1.1.399). Genes: AOY20_05435 (A0A0N9VGV6)
  (2R)-3-phosphoglycerate + NAD(+) = 3-phosphooxypyruvate + NADH + H(+) [RHEA:12641]
  (R)-2-hydroxyglutarate + NAD(+) = 2-oxoglutarate + NADH + H(+) [RHEA:49612]
Step 2 of 3: phosphoserine transaminase (EC 2.6.1.52). Genes: serC (AOY20_13985, A0A0N9VB04)
  O-phospho-L-serine + 2-oxoglutarate = 3-phosphooxypyruvate + L-glutamate [RHEA:14329]
  4-(phosphooxy)-L-threonine + 2-oxoglutarate = (R)-3-hydroxy-2-oxo-4-phosphooxybutanoate + L-glutamate [RHEA:16573]
Step 3 of 3: phosphoserine phosphatase (EC 3.1.3.3). Genes: AOY20_04425 (A0A0N9W1D9)
  O-phospho-L-serine + H2O = L-serine + phosphate [RHEA:21208]
  O-phospho-D-serine + H2O = D-serine + phosphate [RHEA:24873]
